# Butanoate metabolism - Staphylococcus piscifermentans
KEGG pathway spic00650
Organism: Staphylococcus piscifermentans (Prokaryotes > Bacteria > Bacilli > Staphylococcus)
The steps and any description are KEGG's general ones. This genome's genes are matched to them by orthology.
Only part of this genome's gene assignments is listed here.
Class: Metabolism > Carbohydrate metabolism

## GABA (gamma-Aminobutyrate) shunt (module M00027, partly present)
1. L-Glutamate => 4-Aminobutanoate. Reaction R00261.
2. 4-Aminobutanoate <=> Succinate semialdehyde. 4-Aminobutanoate + 2-Oxoglutarate <=> Succinate semialdehyde + L-Glutamate (R01648, EC 2.6.1.19). Catalysed by 4-aminobutyrate aminotransferase: gabT (SAMEA4384060_2236); 4-aminobutyrate aminotransferase / (S)-3-amino-2-methylpropionate transaminase / 5-aminovalerate transaminase: puuE (SAMEA4384060_0112).
3. Succinate semialdehyde => Succinate. Succinate semialdehyde + NAD+ + H2O <=> Succinate + NADH + H+ (R00713, EC 1.2.1.16). Catalysed by succinate-semialdehyde dehydrogenase / glutarate-semialdehyde dehydrogenase: gabD_1 (SAMEA4384060_0110), gabD_2 (SAMEA4384060_0121). Alternatively: Succinate semialdehyde + NADP+ + H2O <=> Succinate + NADPH + H+ (R00714, EC 1.2.1.16, 1.2.1.79). Catalysed by succinate-semialdehyde dehydrogenase / glutarate-semialdehyde dehydrogenase: gabD_1, gabD_2.

## Further reactions
  Acetyl-CoA <=> Acetoacetyl-CoA. 2 Acetyl-CoA <=> CoA + Acetoacetyl-CoA (R00238, EC 2.3.1.9). Catalysed by acetyl-CoA C-acetyltransferase: vraB (SAMEA4384060_0461).
  Acetoacetyl-CoA + Acetyl-CoA => (S)-3-Hydroxy-3-methylglutaryl-CoA. (S)-3-Hydroxy-3-methylglutaryl-CoA + CoA <=> Acetyl-CoA + H2O + Acetoacetyl-CoA (R01978, EC 2.3.3.10). Catalysed by hydroxymethylglutaryl-CoA synthase: mvaS (SAMEA4384060_0644).
  Succinate <=> Fumarate. Quinone + Succinate <=> Hydroquinone + Fumarate (R02164, EC 1.3.5.1). Catalysed by succinate dehydrogenase flavoprotein subunit: sdhA_2 (SAMEA4384060_1797); succinate dehydrogenase iron-sulfur subunit: sdhB_2 (SAMEA4384060_1796); succinate dehydrogenase cytochrome b subunit: sdhC (SAMEA4384060_1798).
  Pyruvate => Acetyl-CoA. Acetyl-CoA + Formate <=> CoA + Pyruvate (R00212, EC 2.3.1.54). Catalysed by formate C-acetyltransferase: pflB (SAMEA4384060_0510).
  Pyruvate => (S)-2-Acetolactate. (S)-2-Acetolactate + CO2 <=> 2 Pyruvate (R00226, EC 2.2.1.6). Catalysed by acetolactate synthase I/II/III large subunit: ilvB (SAMEA4384060_0986); acetolactate synthase I/III small subunit: ilvH (SAMEA4384060_0985).
  (S)-2-Acetolactate => (R)-Acetoin. (S)-2-Acetolactate <=> (R)-Acetoin + CO2 (R02948, EC 4.1.1.5). Catalysed by acetolactate decarboxylase: aldC (SAMEA4384060_0568).
  (R)-Acetoin <=> (R,R)-Butane-2,3-diol. (R,R)-Butane-2,3-diol + NAD+ <=> (R)-Acetoin + NADH + H+ (R02946, EC 1.1.1.4). Catalysed by (R,R)-butanediol dehydrogenase / meso-butanediol dehydrogenase / diacetyl reductase: gutB (SAMEA4384060_0151); meso-butanediol dehydrogenase / (S,S)-butanediol dehydrogenase / diacetyl reductase: budC (SAMEA4384060_2462).
  Diacetyl => (R)-Acetoin. (R)-Acetoin + NAD+ <=> Diacetyl + NADH + H+ (R02855, EC 1.1.1.303). Catalysed by (R,R)-butanediol dehydrogenase / meso-butanediol dehydrogenase / diacetyl reductase: gutB; meso-butanediol dehydrogenase / (S,S)-butanediol dehydrogenase / diacetyl reductase: budC.
  Diacetyl => (S)-Acetoin. Diacetyl + NADH + H+ <=> (S)-Acetoin + NAD+ (R09078, EC 1.1.1.304). Catalysed by meso-butanediol dehydrogenase / (S,S)-butanediol dehydrogenase / diacetyl reductase: budC.
  (S)-Acetoin <=> (S,S)-Butane-2,3-diol. (S,S)-Butane-2,3-diol + NAD+ <=> (S)-Acetoin + NADH + H+ (R03707, EC 1.1.1.76). Catalysed by meso-butanediol dehydrogenase / (S,S)-butanediol dehydrogenase / diacetyl reductase: budC.
  Pyruvate => Acetyl-CoA. 2 Reduced ferredoxin + Acetyl-CoA + CO2 + 2 H+ <=> 2 Oxidized ferredoxin + Pyruvate + CoA (R01196, EC 1.2.7.11). Catalysed by 2-oxoglutarate/2-oxoacid ferredoxin oxidoreductase subunit alpha: porA (SAMEA4384060_1644); 2-oxoglutarate/2-oxoacid ferredoxin oxidoreductase subunit beta: porB (SAMEA4384060_1643).
  Butanal => Butanoyl-CoA. Butanal + CoA + NAD+ <=> Butanoyl-CoA + NADH + H+ (R01172, EC 1.2.1.10). Catalysed by acetaldehyde dehydrogenase / alcohol dehydrogenase: adhE (SAMEA4384060_0411).
  Butanoyl-CoA <=> Butanoylphosphate. Butanoyl-CoA + Orthophosphate <=> CoA + Butanoylphosphate (R01174, EC 2.3.1.19). Catalysed by phosphate butyryltransferase: pta (SAMEA4384060_1427).
  Butanoic acid <=> Butanoylphosphate. ATP + Butanoic acid <=> ADP + Butanoylphosphate (R01688, EC 2.7.2.7). Catalysed by butyrate kinase: buk (SAMEA4384060_1428).
  (S)-3-Hydroxybutanoyl-CoA <=> Acetoacetyl-CoA. (S)-3-Hydroxybutanoyl-CoA + NAD+ <=> Acetoacetyl-CoA + NADH + H+ (R01975, EC 1.1.1.35). Catalysed by 3-hydroxyacyl-CoA dehydrogenase: SAMEA4384060_0074.
  meso-2,3-Butanediol <=> (S)-Acetoin. meso-2,3-Butanediol + NAD+ <=> (S)-Acetoin + NADH + H+ (R10504, EC 1.1.1.-). Catalysed by (R,R)-butanediol dehydrogenase / meso-butanediol dehydrogenase / diacetyl reductase: gutB.
  meso-2,3-Butanediol <=> (R)-Acetoin. meso-2,3-Butanediol + NAD+ <=> (R)-Acetoin + NADH + H+ (R10505, EC 1.1.1.-). Catalysed by meso-butanediol dehydrogenase / (S,S)-butanediol dehydrogenase / diacetyl reductase: budC.
